Organism: Oropetium thomaeum
Source: MapMan bin assignment (PLAZA 5.0)

Genes assigned to this bin (1):
- Ot_Chr6_g01895

MapMan bin: RNA processing > mRNA silencing > miRNA pathway > miRNA nuclease (SDN1)
Identifier: 16.9.2.6
Parent bin: RNA processing > mRNA silencing > miRNA pathway
